# Terpenoid backbone biosynthesis - Thermodesulfatator indicus
KEGG pathway tid00900
Organism: Thermodesulfatator indicus (Prokaryotes > Bacteria > Thermodesulfobacteriota > Thermodesulfatator)
Genes are placed on KEGG's reference pathway by orthology. The organism may not use every step.
Class: Metabolism > Metabolism of terpenoids and polyketides

[C5 isoprenoid biosynthesis, non-mevalonate pathway (module M00096, partly present)]
Step 1: D-Glyceraldehyde 3-phosphate + Pyruvate <=> 1-Deoxy-D-xylulose 5-phosphate. Pyruvate + D-Glyceraldehyde 3-phosphate <=> 1-Deoxy-D-xylulose 5-phosphate + CO2 (R05636, EC 2.2.1.7). Catalysed by 1-deoxy-D-xylulose-5-phosphate synthase: Thein_1541.
Step 2: 1-Deoxy-D-xylulose 5-phosphate => 2-C-Methyl-D-erythritol 4-phosphate. 2-C-Methyl-D-erythritol 4-phosphate + NADP+ <=> 1-Deoxy-D-xylulose 5-phosphate + NADPH + H+ (R05688, EC 1.1.1.267). Catalysed by 1-deoxy-D-xylulose-5-phosphate reductoisomerase: Thein_2089.
Step 3: 2-C-Methyl-D-erythritol 4-phosphate => 4-(Cytidine 5'-diphospho)-2-C-methyl-D-erythritol. 2-C-Methyl-D-erythritol 4-phosphate + CTP <=> 4-(Cytidine 5'-diphospho)-2-C-methyl-D-erythritol + Diphosphate (R05633, EC 2.7.7.60). Catalysed by 2-C-methyl-D-erythritol 4-phosphate cytidylyltransferase: Thein_0265.
Step 4: 4-(Cytidine 5'-diphospho)-2-C-methyl-D-erythritol => 2-Phospho-4-(cytidine 5'-diphospho)-2-C-methyl-D-erythritol. 4-(Cytidine 5'-diphospho)-2-C-methyl-D-erythritol + ATP <=> 2-Phospho-4-(cytidine 5'-diphospho)-2-C-methyl-D-erythritol + ADP (R05634, EC 2.7.1.148). Catalysed by 4-diphosphocytidyl-2-C-methyl-D-erythritol kinase: Thein_1530.
Step 5: 2-Phospho-4-(cytidine 5'-diphospho)-2-C-methyl-D-erythritol => 2-C-Methyl-D-erythritol 2,4-cyclodiphosphate. 2-Phospho-4-(cytidine 5'-diphospho)-2-C-methyl-D-erythritol <=> 2-C-Methyl-D-erythritol 2,4-cyclodiphosphate + CMP (R05637, EC 4.6.1.12). Catalysed by 2-C-methyl-D-erythritol 2,4-cyclodiphosphate synthase: Thein_0583.
Step 6: 2-C-Methyl-D-erythritol 2,4-cyclodiphosphate => 1-Hydroxy-2-methyl-2-butenyl 4-diphosphate. 2-C-Methyl-D-erythritol 2,4-cyclodiphosphate + 2 Reduced ferredoxin <=> 1-Hydroxy-2-methyl-2-butenyl 4-diphosphate + H2O + 2 Oxidized ferredoxin (R08689, EC 1.17.7.1). Catalysed by (E)-4-hydroxy-3-methylbut-2-enyl-diphosphate synthase: Thein_0752. Alternatively: 1-Hydroxy-2-methyl-2-butenyl 4-diphosphate + H2O + Oxidized flavodoxin <=> 2-C-Methyl-D-erythritol 2,4-cyclodiphosphate + Reduced flavodoxin (R10859, EC 1.17.7.3). Catalysed by (E)-4-hydroxy-3-methylbut-2-enyl-diphosphate synthase: Thein_0752.
Step 7: 1-Hydroxy-2-methyl-2-butenyl 4-diphosphate => Isopentenyl diphosphate. Reaction R05884. No gene is listed for this step.
Step 8: Isopentenyl diphosphate <=> Dimethylallyl diphosphate. Reaction R01123. No gene is listed for this step.

[C10-C20 isoprenoid biosynthesis, bacteria (module M00364, partly present)]
Step 1: Dimethylallyl diphosphate + Isopentenyl diphosphate => Geranyl diphosphate. Dimethylallyl diphosphate + Isopentenyl diphosphate <=> Diphosphate + Geranyl diphosphate (R01658, EC 2.5.1.1). Catalysed by geranylgeranyl diphosphate synthase, type II: Thein_1539.
Step 2: Geranyl diphosphate + Isopentenyl diphosphate => trans,trans-Farnesyl diphosphate. Geranyl diphosphate + Isopentenyl diphosphate <=> Diphosphate + trans,trans-Farnesyl diphosphate (R02003, EC 2.5.1.10). Catalysed by geranylgeranyl diphosphate synthase, type II: Thein_1539.
Step 3: trans,trans-Farnesyl diphosphate + Isopentenyl diphosphate => Geranylgeranyl diphosphate. trans,trans-Farnesyl diphosphate + Isopentenyl diphosphate <=> Diphosphate + Geranylgeranyl diphosphate (R02061, EC 2.5.1.29). Catalysed by geranylgeranyl diphosphate synthase, type II: Thein_1539.

[Further reactions]
- trans-Anhydromevalonate 5-phosphate => Isopentenyl phosphate. trans-Anhydromevalonate 5-phosphate <=> Isopentenyl phosphate + CO2 (R12895, EC 4.1.1.126). Catalysed by flavin prenyltransferase: Thein_0175.
- trans,trans-Farnesyl diphosphate => di-trans,poly-cis-Undecaprenyl diphosphate. trans,trans-Farnesyl diphosphate + 8 Isopentenyl diphosphate <=> di-trans,poly-cis-Undecaprenyl diphosphate + 8 Diphosphate (R06447, EC 2.5.1.31). Catalysed by undecaprenyl diphosphate synthase: Thein_2091.
- trans,trans-Farnesyl diphosphate => all-trans-Octaprenyl diphosphate. trans,trans-Farnesyl diphosphate + 5 Isopentenyl diphosphate <=> all-trans-Octaprenyl diphosphate + 5 Diphosphate (R09248, EC 2.5.1.90). Catalysed by octaprenyl-diphosphate synthase: Thein_0558.
